# Hippo signaling pathway - fly - Neoarius graeffei (lesser salmon catfish)
KEGG pathway ngra04391
Organism: Neoarius graeffei (lesser salmon catfish) (Eukaryotes > Animals > Fishes > Siluriformes)
Derived from the reference map by orthology, which does not show that the pathway is active here.
Class: Environmental Information Processing > Signal transduction

[Interactions and regulation (reference wiring, genes placed by orthology)]
- fjx1 inhibits dchs1a/dchs2/132873642 [DCHS1_2].
- dchs1a/dchs2/132873642 [DCHS1_2] binds fat4.
- csnk1e activates fat4 by phosphorylation.
- lix1l activates fat4.
- llgl2/llgl1 inhibits prkci.
- prkci indirectly activates rassf2b/rassf4a/rassf2a.
- actb1/actb2 indirectly inhibits lats1/lats2.
- lats1/lats2 inhibits yap1 by phosphorylation.
- rereb/rerea binds fat4.
- fjx1 activates fat4.
- mapk8a group (mapk8a, mapk10, mapk9, mapk8b) indirectly inhibits lats1/lats2.
- nf2a/nf2b binds wwc1.
- nf2a/nf2b activates sav1.
- wwc1 activates sav1.
- The complex of yap1 + tead3b group (tead3b, tead1a, tead1b, 132881737 [TEAD]) induces expression of ccne1/ccne2/132900539 [CCNE], 132893383 [MYC], wwc1, fjx1, crb1/crb2b and wnt1.
- crb1/crb2b binds crb1/crb2b.
- limd1a/wtip/ajuba inhibits sav1 and lats1/lats2.
- llgl2/llgl1 indirectly inhibits yap1.
- The complex of tshz3b group (tshz3b, tshz3a, tshz1, 132871987 [TSHZ], 132896509 [TSHZ]) + yap1 induces expression of 132893383 [MYC].

[Genes]
- wnt1 (132897106): wingless-type MMTV integration site family, member 1 [K03209]
- ppp2r1ba (132876142): serine/threonine-protein phosphatase 2A regulatory subunit A [K03456]
- ppp2r1bb (132901444): serine/threonine-protein phosphatase 2A regulatory subunit A [K03456]
- pard3aa (132887102): partitioning defective protein 3 [K04237]
- ppp2r2ab (132873309): serine/threonine-protein phosphatase 2A regulatory subunit B [K04354]
- ppp2r2ca (132882796): serine/threonine-protein phosphatase 2A regulatory subunit B [K04354]
- ppp2r2cb (132890060): serine/threonine-protein phosphatase 2A regulatory subunit B [K04354]
- 132890759: serine/threonine-protein phosphatase 2A regulatory subunit B [K04354]
- ppp2r2bb (132895355): serine/threonine-protein phosphatase 2A regulatory subunit B [K04354]
- ppp2r2d (132898564): serine/threonine-protein phosphatase 2A regulatory subunit B [K04354]
- 132893383: transcriptional regulator Myc-B-like [K04377]
- ppp2cb (132873188): (RefSeq) serine/threonine-protein phosphatase 2A catalytic subunit beta isoform [K04382; EC 3.1.3.16]
- ppp2caa (132882097): (RefSeq) protein phosphatase 2 catalytic subunit alpha a isoform X1 [K04382; EC 3.1.3.16]
- mapk8a (132889433): (RefSeq) mitogen-activated protein kinase 8 isoform X1 [K04440; EC 2.7.11.24]
- mapk10 (132895126): (RefSeq) mitogen-activated protein kinase 10 isoform X1 [K04440; EC 2.7.11.24]
- mapk9 (132895607): (RefSeq) mitogen-activated protein kinase 9 [K04440; EC 2.7.11.24]
- mapk8b (132898107): (RefSeq) mitogen-activated protein kinase 8 isoform X1 [K04440; EC 2.7.11.24]
- smad1 (132889738): mothers against decapentaplegic homolog 1 [K04676]
- rereb (132885227): arginine-glutamic acid dipeptide repeats protein [K05628]
- rerea (132897020): arginine-glutamic acid dipeptide repeats protein [K05628]
- actb1 (132866004): actin beta/gamma 1 [K05692]
- actb2 (132900763): actin beta/gamma 1 [K05692]
- prkci (132890620): (RefSeq) protein kinase C iota type [K06069; EC 2.7.11.13]
- pals1a (132894161): MAGUK p55 subfamily member 5 [K06091]
- pard6gb (132870771): partitioning defective protein 6 [K06093]
- pard6ga (132885910): partitioning defective protein 6 [K06093]
- pard6a (132888040): partitioning defective protein 6 [K06093]
- pard6b (132896947): partitioning defective protein 6 [K06093]
- llgl2 (132898407): lethal(2) giant larvae protein [K06094]
- llgl1 (132900745): lethal(2) giant larvae protein [K06094]
- 132883413: multiple PDZ domain protein [K06095]
- ccne1 (132874850): G1/S-specific cyclin-E1 [K06626]
- ccne2 (132886125): G1/S-specific cyclin-E1 [K06626]
- 132900539: G1/S-specific cyclin-E1 [K06626]
- 132875413: 14-3-3 protein epsilon [K06630]
- ywhae1 (132901519): 14-3-3 protein epsilon [K06630]
- mob1a (132872210): MOB kinase activator 1 [K06685]
- mob1ba (132872420): MOB kinase activator 1 [K06685]
- mob1bb (132895321): MOB kinase activator 1 [K06685]
- lats1 (132881480): (RefSeq) serine/threonine-protein kinase LATS1 [K08791; EC 2.7.11.1]
- lats2 (132891727): (RefSeq) serine/threonine-protein kinase LATS2 [K08791; EC 2.7.11.1]
- csnk1e (132897699): (RefSeq) casein kinase I [K08960; EC 2.7.11.1]
- 132871987: teashirt [K09236]
- tshz3b (132875159): teashirt [K09236]
- tshz3a (132887445): teashirt [K09236]
- 132896509: teashirt [K09236]
- tshz1 (132900518): teashirt [K09236]
- 132881737: transcriptional enhancer factor [K09448]
- tead3b (132885059): transcriptional enhancer factor [K09448]
- tead1a (132890933): transcriptional enhancer factor [K09448]
- tead1b (132899231): transcriptional enhancer factor [K09448]
- rassf2b (132873669): Ras association domain-containing protein 2/4 [K09851]
- rassf4a (132889443): Ras association domain-containing protein 2/4 [K09851]
- rassf2a (132892829): Ras association domain-containing protein 2/4 [K09851]
- tp63 (132885299): tumor protein p63 [K10149]
- dlg1b (132871868): disks large protein 1 [K12076]
- dlg1a (132885323): disks large protein 1 [K12076]
- scrib (132893040): protein scribble [K16175]
- ywhaqa (132883810): 14-3-3 protein beta/theta/zeta [K16197]
- ywhaba (132884980): 14-3-3 protein beta/theta/zeta [K16197]
- ywhabl (132886526): 14-3-3 protein beta/theta/zeta [K16197]
- 132892922: 14-3-3 protein beta/theta/zeta [K16197]
- ywhaqb (132894334): 14-3-3 protein beta/theta/zeta [K16197]
- ywhaz (132900359): 14-3-3 protein beta/theta/zeta [K16197]
- dchs1a (132864325): protocadherin-16/23 [K16507]
- 132873642: protocadherin-16/23 [K16507]
- dchs2 (132882852): protocadherin-16/23 [K16507]
- fat4 (132868389): protocadherin Fat 4 [K16669]
- lix1l (132899897): LIX1-like protein [K16673]
- fjx1 (132881923): four-jointed box protein 1 [K16674]
- zdhhc18b (132870879): (RefSeq) palmitoyltransferase ZDHHC18-B [K16675; EC 2.3.1.225]
- zdhhc14 (132883038): (RefSeq) palmitoyltransferase ZDHHC14 [K16675; EC 2.3.1.225]
- zdhhc18a (132886971): (RefSeq) palmitoyltransferase ZDHHC18a isoform X1 [K16675; EC 2.3.1.225]
- 132894623: palmitoyltransferase ZDHHC14-like isoform X1 [K16675; EC 2.3.1.225]
- lpp (132885296): lipoma-prefererred partner [K16676]
- crb1 (132883096): protein crumbs [K16681]
- crb2b (132893519): protein crumbs [K16681]
- limd1a (132887016): LIM domain-containing protein [K16682]
- wtip (132888130): LIM domain-containing protein [K16682]
- ajuba (132895637): LIM domain-containing protein [K16682]
- nf2a (132872553): merlin [K16684]
- nf2b (132895507): merlin [K16684]
- wwc1 (132895690): protein KIBRA [K16685]
- sav1 (132889565): scaffold protein salvador [K16686]
- yap1 (132887780): transcriptional coactivator YAP1 [K16687]
- dlg5a (132889382): discs large protein 5 [K24050]
